Isopentenyl diphosphate biosynthesis via mevalonate pathway in Lactobacillus delbrueckii subsp. bulgaricus ATCC 11842 = JCM 1002

Class: Isoprenoid biosynthesis. Proteins placed by automatic annotation (unreviewed entries).

Other members. Genes: mvk (Ldb0999, Q1GAB1), mvaK (Ldb0997, Q1GAB3)
